Organism: Chryseobacterium lacus. Proteins placed by automatic annotation (unreviewed entries).

Sub-pathway: IMP from 5-formamido-1-(5-phospho-D-ribosyl)imidazole-4-carboxamide
Step 1 of 1: IMP cyclohydrolase (EC 3.5.4.10); phosphoribosylaminoimidazolecarboxamide formyltransferase (EC 2.1.2.3). Genes: purH (DQ356_08170, A0A368MZL8)
  IMP + H2O = 5-formamido-1-(5-phospho-D-ribosyl)imidazole-4-carboxamide [RHEA:18445]
  (6R)-10-formyltetrahydrofolate + 5-amino-1-(5-phospho-beta-D-ribosyl)imidazole-4-carboxamide = 5-formamido-1-(5-phospho-D-ribosyl)imidazole-4-carboxamide + (6S)-5,6,7,8-tetrahydrofolate [RHEA:22192]

Sub-pathway: N(1)-(5-phospho-D-ribosyl)glycinamide from 5-phospho-alpha-D-ribose 1-diphosphate
Step 1 of 2: amidophosphoribosyltransferase (EC 2.4.2.14). Genes: purF (DQ356_07920, A0A368MWY3)
  5-phospho-beta-D-ribosylamine + L-glutamate + diphosphate = 5-phospho-alpha-D-ribose 1-diphosphate + L-glutamine + H2O [RHEA:14905]
Step 2 of 2: phosphoribosylamine--glycine ligase (EC 6.3.4.13). Genes: purD (DQ356_08175, A0A368MXN3)
  5-phospho-beta-D-ribosylamine + glycine + ATP = N(1)-(5-phospho-beta-D-ribosyl)glycinamide + ADP + phosphate + H(+) [RHEA:17453]

Sub-pathway: N(2)-formyl-N(1)-(5-phospho-D-ribosyl)glycinamide from N(1)-(5-phospho-D-ribosyl)glycinamide (10-formyl THF route)
Step 1 of 1: phosphoribosylglycinamide formyltransferase 1 (EC 2.1.2.2). Genes: purN (DQ356_08160, A0A368MY43)
  N(1)-(5-phospho-beta-D-ribosyl)glycinamide + (6R)-10-formyltetrahydrofolate = N(2)-formyl-N(1)-(5-phospho-beta-D-ribosyl)glycinamide + (6S)-5,6,7,8-tetrahydrofolate + H(+) [RHEA:15053]

Sub-pathway: 5-amino-1-(5-phospho-D-ribosyl)imidazole from N(2)-formyl-N(1)-(5-phospho-D-ribosyl)glycinamide
Step 2 of 2: phosphoribosylformylglycinamidine cyclo-ligase (EC 6.3.3.1). Genes: purM (DQ356_08155, A0A368MX24)
  2-formamido-N(1)-(5-O-phospho-beta-D-ribosyl)acetamidine + ATP = 5-amino-1-(5-phospho-beta-D-ribosyl)imidazole + ADP + phosphate + H(+) [RHEA:23032]

Sub-pathway: 5-amino-1-(5-phospho-D-ribosyl)imidazole-4-carboxylate from 5-amino-1-(5-phospho-D-ribosyl)imidazole (N5-CAIR route)
Step 1 of 2: 5-(carboxyamino)imidazole ribonucleotide synthase (EC 6.3.4.18). Genes: purK (DQ356_06120, A0A368MYK3)
  5-amino-1-(5-phospho-beta-D-ribosyl)imidazole + hydrogencarbonate + ATP = 5-carboxyamino-1-(5-phospho-D-ribosyl)imidazole + ADP + phosphate + 2 H(+) [RHEA:19317]
Step 2 of 2: 5-(carboxyamino)imidazole ribonucleotide mutase (EC 5.4.99.18). Genes: purE (DQ356_06125, A0A368N0H2)
  5-carboxyamino-1-(5-phospho-D-ribosyl)imidazole + H(+) = 5-amino-1-(5-phospho-D-ribosyl)imidazole-4-carboxylate [RHEA:13193]

Sub-pathway: 5-amino-1-(5-phospho-D-ribosyl)imidazole-4-carboxamide from 5-amino-1-(5-phospho-D-ribosyl)imidazole-4-carboxylate
Step 1 of 2: phosphoribosylaminoimidazolesuccinocarboxamide synthase (EC 6.3.2.6). Genes: purC (DQ356_07915, A0A368MZN3)
  5-amino-1-(5-phospho-D-ribosyl)imidazole-4-carboxylate + L-aspartate + ATP = (2S)-2-[5-amino-1-(5-phospho-beta-D-ribosyl)imidazole-4-carboxamido]succinate + ADP + phosphate + 2 H(+) [RHEA:22628]
Step 2 of 2: adenylosuccinate lyase (EC 4.3.2.2). Genes: DQ356_06705 (A0A368N1S4)
  (2S)-2-[5-amino-1-(5-phospho-beta-D-ribosyl)imidazole-4-carboxamido]succinate = 5-amino-1-(5-phospho-beta-D-ribosyl)imidazole-4-carboxamide + fumarate [RHEA:23920]
  N(6)-(1,2-dicarboxyethyl)-AMP = fumarate + AMP [RHEA:16853]

Pathway: IMP biosynthesis via de novo pathway (purine metabolism) in Chryseobacterium lacus.
